acyl-[acyl-carrier protein] thioesterase pathway

Organism: Oryza rufipogon
Source: OrufipogonCyc enzyme list, placed on PMN pathways by enzyme name (computationally predicted pathway/genome database)

Identifier: PWY-5142
Synonyms: acyl-ACP thioesterase pathway; acyl-[acp] thioesterase pathway
Pathway class: Fatty Acid and Lipid Biosynthesis
Linked pathways: a fatty acid -> long-chain fatty acid activation
Evidence in the reference record: computational

Summary (from the reference record of this pathway):
Acyl-ACP thioesterase releases free fatty acids from Acyl-ACPs, synthesized from de novo fatty acid biosynthesis (see fatty acid elongation -- saturated). The reaction terminates fatty acid biosynthesis. In plants, fatty acid biosynthesis occurs in the plastid and thus requires plastid-localized acyl-ACP thioesterases. The main products of acyl-ACP thioesterase are oleate (C18:0) and to a lesser extent palmitate (C16:0) in the vegetative tissues of all plants. The released free fatty acids are re-esterified to coenzyme A in the plastid envelope and exported out of plastid. There are two isoforms of acyl-ACP thioesterase, FatA and FatB. Substrate specificity of these isoforms determines the chain length and level of saturated fatty acids in plants. The highest activity of FatA is with C18:1-ACP. FatA has very low activities towards other acyl-ACPs when compared with C18:1-ACP. FatB has highest activity with C16:0-ACP. It also has significant high activity with C18:1-ACP, followed by C18:0-ACP and C16:1-ACP. Kinetics studies of FatA and FatB indicate that their substrate specificities with different acyl-ACPs came from the Kcat values, rather than from Km. Km values of the two isoforms with different substrates are similar, in the micromolar order. Domain swapping of FatA and FatB indicates the N-terminus of the isoforms determines their substrate specificities[PMID 12061798]. For those plants which predominantly accumulate medium-chain length saturated fatty acids in seeds, they evolved with specialized FatB and/or FatA thioesterases[PMID 11337402]. For example, laurate (12:0) is the predominant seed oil in coconut. Correspondingly, the medium-chain specific acyl-ACP thioesterase activity was detected in coconut seeds.

Reaction steps:
1. an acyl-[acyl-carrier protein] + H2O => a fatty acid + a soluble [acyl-carrier protein] + H+ (EC 3.1.2.14; RXN-7902)
   enzyme: acyl-[acp] thioesterase, encoded by ORUFI02G28170, ORUFI02G28180, ORUFI04G22630, ORUFI04G22640

Genes (4): ORUFI02G28170, ORUFI02G28180, ORUFI04G22630, ORUFI04G22640
